MapMan bin: Protein modification > phosphorylation > CAMK protein kinase superfamily > protein kinase (CCaMK)
Species: Lupinus albus
Database: MapMan bin assignment (PLAZA 5.0)
Identifier: 18.4.5.8
Parent bin: Protein modification > phosphorylation > CAMK protein kinase superfamily

Genes assigned to this bin (1):
- Lalb_Chr19g0132601
